One subsystem of 1777.3 (emmamglass/ProbioticsAndWomensHealth), a genome-scale metabolic model of Mycobacterium gastri: 10 reactions and 22 genes.
The model file names no subsystems; reactions are grouped by the subsystem or pathway that their identifiers have in BiGG, VMH, KEGG or MetaCyc, so a group may be only a fragment of its pathway.
Identifiers like mick:B1A86_00008310 are KEGG genes, often of other species, which seem to stand in for this genome's matching genes.

- UDP-glucose <=> UDP-galactose in the cytosol. 4-epimerase (EC 5.1.3.2), encoded by mick:B1A86_00008310 or mkn:MKAN_15655 or mli:MULP_03302 or mtu:Rv0806c or dra:DR_0711 or dalk:DSCA_64060 or rbh:B4966_12930 or mkn:MKAN_18430 or mkn:MKAN_24285 or mkn:MKAN_12610 or fsu:Fisuc_0052 or sva:SVA_2032 or mcq:BN44_80144.
- UDP-galactose <=> UDP-D-galacto-1,4-furanose in the cytosol. UDP-D-galactopyranose furanomutase (EC 5.4.99.9), encoded by mkn:MKAN_14215.
- UDP-glucose + D-Galactose 1-phosphate <=> UDP-galactose + Glucose-1-phosphate in the cytosol. UDPglucose:alpha-D-galactose-1-phosphate uridylyltransferase (EC 2.7.7.12), encoded by mkn:MKAN_18970.
- Sucrose + H2O <=> D-Fructose + ALPHA-D-GLUCOSE in the cytosol. Sucrose Alpha-Glucohydrolase (EC 3.2.1.10, 3.2.1.20, 3.2.1.26), encoded by dco:SAMEA4475696_1400 or mkn:MKAN_05510.
- beta-Lactose + H2O <=> beta D-Galactose + ALPHA-D-GLUCOSE in the cytosol. Lactose galactohydrolase (EC 3.2.1.108), encoded by alus:STSP2_02529.
- D-Tagatose 6-phosphate + ATP <=> D-Tagatose 1,6-biphosphate + ADP + H+ in the cytosol. ATP:D-tagatose-6-phosphate 1-phosphotransferase (EC 2.7.1.11, 2.7.1.144, 2.7.1.56), encoded by mkn:MKAN_03635 or mkn:MKAN_23490 or mkn:MKAN_04160.
- CTP + D-Tagatose 6-phosphate <=> H+ + CDP + D-Tagatose 1,6-biphosphate in the cytosol. CTP:D-Tagatose 6-phosphate 1-phosphotransferase (EC 2.7.1.11), encoded by mkn:MKAN_04160.
- ITP + D-Tagatose 6-phosphate <=> H+ + IDP + D-Tagatose 1,6-biphosphate in the cytosol. ITP:D-Tagatose 6-phosphate 1-phosphotransferase (EC 2.7.1.11), encoded by mkn:MKAN_04160.
- UTP + D-Tagatose 6-phosphate <=> UDP + H+ + D-Tagatose 1,6-biphosphate in the cytosol. UTP:D-Tagatose 6-phosphate 1-phosphotransferase (EC 2.7.1.11), encoded by mkn:MKAN_04160.
- ATP + Galactose <=> D-Galactose 1-phosphate + ADP + H+ in the cytosol. ATP:D-galactose 1-phosphotransferase (EC 2.7.1.6), encoded by mkn:MKAN_18975.

Genes: mick:B1A86_00008310, mkn:MKAN_15655, mli:MULP_03302, mtu:Rv0806c, dra:DR_0711, dalk:DSCA_64060, rbh:B4966_12930, mkn:MKAN_18430, mkn:MKAN_24285, mkn:MKAN_12610, fsu:Fisuc_0052, sva:SVA_2032, mcq:BN44_80144, mkn:MKAN_14215, dco:SAMEA4475696_1400, mkn:MKAN_05510, mkn:MKAN_03635, mkn:MKAN_23490, mkn:MKAN_04160, alus:STSP2_02529, mkn:MKAN_18975, mkn:MKAN_18970

Subsystem: Galactose metabolism